Pathway: Mycolic acid biosynthesis - Ilyobacter polytropus
KEGG pathway ipo00074
Organism: Ilyobacter polytropus (Prokaryotes > Bacteria > Fusobacteriota > Ilyobacter)
Projected from a reference pathway through KEGG orthologs, so not all of it need apply to this organism.
Class: Metabolism > Lipid metabolism

## Reactions
- Malonyl-CoA + Acyl-carrier protein => Malonyl-[acyl-carrier protein]. Malonyl-CoA + Acyl-carrier protein <=> CoA + Malonyl-[acyl-carrier protein] (R01626, EC 2.3.1.39). Catalysed by [acyl-carrier-protein] S-malonyltransferase: Ilyop_1510.
- Apo-[acyl-carrier protein] => Acyl-carrier protein. CoA + Apo-[acyl-carrier protein] <=> Adenosine 3',5'-bisphosphate + Acyl-carrier protein (R01625, EC 2.7.8.7). Catalysed by holo-[acyl-carrier protein] synthase: Ilyop_0345.

## Other genes on the map
- Ilyop_1508: acyl carrier protein [K02078]
